MapMan bin: Phytohormone action > brassinosteroid > perception and signal transduction > receptor complex > co-receptor protein kinase (BAK/SERK)
Species: Malus domestica
Database: MapMan bin assignment (PLAZA 5.0)
Identifier: 11.3.2.1.2
Parent bin: Phytohormone action > brassinosteroid > perception and signal transduction > receptor complex

Genes assigned to this bin (5):
- MD08G1221700
- MD10G1043100
- MD15G1412700
- MD15G1413200
- MD17G1003100
